Lipoprotein biosynthesis (diacylglyceryl transfer) in Propionibacterium australiense

Class: Protein modification. Proteins placed by automatic annotation (unreviewed entries).

Member: phosphatidylglycerol--prolipoprotein diacylglyceryl transferase (EC 2.5.1.145). Genes: lgt (PROPAUS_0068, A0A383S2V8)
  L-cysteinyl-[prolipoprotein] + a 1,2-diacyl-sn-glycero-3-phospho-(1'-sn-glycerol) = an S-1,2-diacyl-sn-glyceryl-L-cysteinyl-[prolipoprotein] + sn-glycerol 1-phosphate + H(+) [RHEA:56712]
